Organism: Carica papaya
Source: MapMan bin assignment (PLAZA 5.0)

Genes assigned to this bin (1):
- Cpa.g.sc75.60

MapMan bin: Phytohormone action > auxin > transport > polar auxin transport > regulatory kinase (PINOID)
Identifier: 11.2.4.1.2
Parent bin: Phytohormone action > auxin > transport > polar auxin transport
